# Carbon fixation pathways in prokaryotes - Streptococcus thermophilus MN-ZLW-002
KEGG pathway stw00720
Organism: Streptococcus thermophilus MN-ZLW-002 (Prokaryotes > Bacteria > Bacilli > Streptococcus)
The steps and any description are KEGG's general ones. This genome's genes are matched to them by orthology.
Class: Metabolism > Energy metabolism

Carbon fixation is an important pathway for autotrophs living in various environments. Plants and cyanobacteria fix CO2 as organic compounds using solar energy mainly by the reductive pentose phosphate cycle (also called Calvin cycle, Calvin-Benson cycle, or Calvin-Benson-Bassham cycle). There are, at least, five additional carbon fixation pathways known to exist in autotrophic bacteria and archaea, which differ in reducing compounds, energy source, and oxygen sensitivity of enzymes. (i) The reductive citric acid cycle (Arnon-Buchanan cycle) is found in microaerophiles and anaerobes, such as green sulfur bacteria. In one complete turn of this cycle, four molecules of CO2 are fixed by the enzymes that are sensitive to oxygen, resulting in the production of one molecule of oxaloacetate, which is itself an intermediate of the cycle. (ii) The reductive acetyl-CoA pathway (Wood-Ljungdahl pathway) is found in strictly anaerobic bacteria and archaea (Proteobacteria, Planctomycetes, Spirochaetes, and Euryarchaeota), some of which are methane-forming. A bifunctional enzyme, carbon monoxide dehydrogenase/acetyl-CoA synthase, catalyzes the reactions from CO2 to CO and from CO2 to a methyl group, and then to generate acetyl-CoA. (iii) The 3-hydroxypropionate bicycle is found in some green non-sulphur bacteria of the family Chloroflexaceae. In one complete turn of this bicycle, three molecules of bicarbonate are converted into one molecule of pyruvate. In addition, this bicycle provides the secondary benefit of useful intermediates for biosynthesis: acetyl-CoA, glyoxylate, and succinyl-CoA. (iv) The hydroxypropionate-hydroxybutyrate cycle is found in aerobic Crenarchaeota, Acidianus, Metallosphaera, and Sulfolobales. Some of the intermediates and the carboxylation reactions are the same as in the 3-hydroxypropionate bicycle. One complete turn of this cycle generates two molecules of acetyl-CoA, one of which is reutilized in the the cycle and the other is removed for cell material biosynthesis. (v) The dicarboxylate-hydroxybutyrate cycle was named after its intermediates: succinate (a kind of dicarboxylate) and hydroxybutyrate. This cycle has been found only in Ignicoccus hospitals, a strictly anaerobic hyperthermophilic archaea. Recent genome study suggests that this cycle may exist in Desulfurococcales (to which Ignicoccus belongs) and Thermoproteales (a taxon close to the origin of archaea). The first half of the cycle, from acetyl-CoA to succinate-CoA, corresponds to the reductive citric acid cycle and the latter half of the cycle, from succinate-CoA to two molecules of acetyl-CoA, corresponds to the hydroxypropionate-hydroxybutyrate cycle.

Phosphate acetyltransferase-acetate kinase pathway, acetyl-CoA => acetate (module M00579, complete in this genome):
1) Acetyl-CoA <=> Acetyl phosphate. Acetyl-CoA + Orthophosphate <=> CoA + Acetyl phosphate (R00230, EC 2.3.1.8). Catalysed by phosphate acetyltransferase: Y1U_C1355.
2) Acetyl phosphate <=> Acetate. ATP + Acetate <=> ADP + Acetyl phosphate (R00315, EC 2.7.2.1). Catalysed by acetate kinase: Y1U_C1742.

Further reactions:
  Acetyl-CoA => Malonyl-CoA. ATP + Acetyl-CoA + HCO3- <=> ADP + Orthophosphate + Malonyl-CoA (R00742, EC 6.4.1.2). Catalysed by acetyl-CoA carboxylase, biotin carboxylase subunit: Y1U_C0375; acetyl-CoA carboxylase carboxyl transferase subunit alpha: Y1U_C0377; acetyl-CoA carboxylase carboxyl transferase subunit beta: Y1U_C0376; acetyl-CoA carboxylase biotin carboxyl carrier protein: Y1U_C0373.
  Phosphoenolpyruvate => Oxaloacetate. Orthophosphate + Oxaloacetate <=> H2O + Phosphoenolpyruvate + CO2 (R00345, EC 4.1.1.31). Catalysed by phosphoenolpyruvate carboxylase: Y1U_C0687.
  2-Oxoglutarate => Isocitrate. Isocitrate + NADP+ <=> 2-Oxoglutarate + CO2 + NADPH + H+ (R00267, EC 1.1.1.42). Catalysed by isocitrate dehydrogenase: Y1U_C1182.
  Isocitrate => cis-Aconitate. Isocitrate <=> cis-Aconitate + H2O (R01900, EC 4.2.1.3). Catalysed by aconitate hydratase: Y1U_C1184.
  cis-Aconitate => Citrate. Citrate <=> cis-Aconitate + H2O (R01325, EC 4.2.1.3). Catalysed by aconitate hydratase: Y1U_C1184.
  Formate + Tetrahydrofolate => 10-Formyltetrahydrofolate. Tetrahydrofolate + Formate + ATP <=> ADP + Orthophosphate + 10-Formyltetrahydrofolate (R00943, EC 6.3.4.3). Catalysed by formate--tetrahydrofolate ligase: Y1U_C1067.
  10-Formyltetrahydrofolate => 5,10-Methenyltetrahydrofolate. 5,10-Methenyltetrahydrofolate + H2O <=> 10-Formyltetrahydrofolate + H+ (R01655, EC 3.5.4.9). Catalysed by methylenetetrahydrofolate dehydrogenase (NADP+) / methenyltetrahydrofolate cyclohydrolase: Y1U_C0588.
  5,10-Methenyltetrahydrofolate => 5,10-Methylenetetrahydrofolate. 5,10-Methylenetetrahydrofolate + NADP+ <=> 5,10-Methenyltetrahydrofolate + NADPH (R01220, EC 1.5.1.5). Catalysed by methylenetetrahydrofolate dehydrogenase (NADP+) / methenyltetrahydrofolate cyclohydrolase: Y1U_C0588.
  5,10-Methylenetetrahydrofolate => 5-Methyltetrahydrofolate. 5-Methyltetrahydrofolate + NAD+ <=> 5,10-Methylenetetrahydrofolate + NADH + H+ (R07168, EC 1.5.1.54). Catalysed by methylenetetrahydrofolate reductase (NADH): Y1U_C0754.

Compounds on the reference map, across all species:
CO2; Pyruvate; Acetyl-CoA; 2-Oxoglutarate; Acetate; Oxaloacetate; Succinate; Glyoxylate; Formate; Phosphoenolpyruvate; Malonyl-CoA; Succinyl-CoA; Propanoyl-CoA; Tetrahydrofolate; Fumarate; 5,10-Methylenetetrahydrofolate; (S)-Malate; Citrate; 3-Oxopropanoate; Acetyl phosphate; Succinate semialdehyde; 10-Formyltetrahydrofolate; CO; HCO3-; Isocitrate; Acetoacetyl-CoA; cis-Aconitate; 5-Methyltetrahydrofolate; 5,10-Methenyltetrahydrofolate; (3S)-Citryl-CoA; (S)-Methylmalonyl-CoA; Crotonoyl-CoA; Propenoyl-CoA; 4-Hydroxybutanoic acid; (3S)-Citramalyl-CoA; 3-Hydroxypropanoate; (S)-3-Hydroxybutanoyl-CoA; (R)-Methylmalonyl-CoA; L-Malyl-CoA; 3-Hydroxypropionyl-CoA; L-erythro-3-Methylmalyl-CoA; 2-Methylfumaryl-CoA; 4-Hydroxybutyryl-CoA; 3-Methylfumaryl-CoA

Modules complete in this genome:
  Phosphate acetyltransferase-acetate kinase pathway, acetyl-CoA => acetate (M00579)

Related pathways:
  Carbon fixation by Calvin cycle
